MapMan bin: Phytohormone action > strigolactone > perception and signal transduction > receptor protein (D14)
Species: Lotus japonicus
Database: MapMan bin assignment (PLAZA 5.0)
Identifier: 11.9.2.1
Parent bin: Phytohormone action > strigolactone > perception and signal transduction

Genes assigned to this bin (1):
- Lj5g0015705
